Organism: Actinokineospora UTMC 2448, genome GCF_024760565.1 (Actinomycetota); 3 of 5 orthologous groups of one pathway present.

- XapA, Purine nucleoside phosphorylase (COG0005; EC 2.4.2.1): Actkin_RS28365 (WP_258904908.1, 272 aa)
- Apt, Adenine/guanine phosphoribosyltransferases (COG0503; EC 2.4.2.7): Actkin_RS09905 (WP_258906814.1, 174 aa)
- HptA, Hypoxanthine-guanine phosphoribosyltransferase (COG0634; EC 2.4.2.8): Actkin_RS01660 (WP_189208752.1, 182 aa)
Not found in this genome: DeoD (COG0813), Hpt1 (COG2236)

Pathway or system: Purine salvage.
